Biotin metabolism - Elizabethkingia anophelis NUHP1
KEGG pathway eao00780
Organism: Elizabethkingia anophelis NUHP1 (Prokaryotes > Bacteria > Bacteroidota > Elizabethkingia)
Derived from the reference map by orthology, which does not show that the pathway is active here.
Class: Metabolism > Metabolism of cofactors and vitamins

## Biotin biosynthesis, pimeloyl-ACP/CoA => biotin (module M00123, complete in this genome)
Step 1: Pimeloyl-[acyl-carrier protein] => 8-Amino-7-oxononanoate. Pimeloyl-[acyl-carrier protein] + L-Alanine <=> 8-Amino-7-oxononanoate + Acyl-carrier protein + CO2 (R10124, EC 2.3.1.47). Catalysed by 8-amino-7-oxononanoate synthase: BD94_0975.
Step 2: New starting compound: Pimeloyl-CoA => 8-Amino-7-oxononanoate. Pimeloyl-CoA + L-Alanine <=> 8-Amino-7-oxononanoate + CoA + CO2 (R03210, EC 2.3.1.47). Catalysed by 8-amino-7-oxononanoate synthase: BD94_0975.
Step 3: 8-Amino-7-oxononanoate => 7,8-Diaminononanoate. S-Adenosyl-L-methionine + 8-Amino-7-oxononanoate <=> S-Adenosyl-4-methylthio-2-oxobutanoate + 7,8-Diaminononanoate (R03231, EC 2.6.1.62). Catalysed by adenosylmethionine---8-amino-7-oxononanoate aminotransferase: BD94_0978.
Step 4: 7,8-Diaminononanoate => Dethiobiotin. ATP + 7,8-Diaminononanoate + CO2 <=> ADP + Orthophosphate + Dethiobiotin (R03182, EC 6.3.3.3). Catalysed by dethiobiotin synthetase: BD94_0976.
Step 5: Dethiobiotin => Biotin. Dethiobiotin + Sulfur donor + 2 S-Adenosyl-L-methionine + 2 e- + 2 H+ <=> Biotin + 2 L-Methionine + 2 5'-Deoxyadenosine (R01078, EC 2.8.1.6). Catalysed by biotin synthase: BD94_0977.

## Further reactions
- Malonyl-[acp] methyl ester => 3-Ketoglutaryl-[acp] methyl ester. Malonyl-[acp] methyl ester + Malonyl-[acyl-carrier protein] <=> 3-Ketoglutaryl-[acp] methyl ester + CO2 + Acyl-carrier protein (R10115, EC 2.3.1.179). Catalysed by 3-oxoacyl-[acyl-carrier-protein] synthase II: BD94_0334, BD94_1335, BD94_1727.
- 3-Ketoglutaryl-[acp] methyl ester => 3-Hydroxyglutaryl-[acp] methyl ester. 3-Ketoglutaryl-[acp] methyl ester + NADPH + H+ <=> 3-Hydroxyglutaryl-[acp] methyl ester + NADP+ (R10116, EC 1.1.1.100). Catalysed by 3-oxoacyl-[acyl-carrier protein] reductase: BD94_0004, BD94_3282.
- Glutaryl-[acp] methyl ester => 3-Ketopimeloyl-[acp] methyl ester. Glutaryl-[acp] methyl ester + Malonyl-[acyl-carrier protein] <=> 3-Ketopimeloyl-[acp] methyl ester + CO2 + Acyl-carrier protein (R10119, EC 2.3.1.179). Catalysed by 3-oxoacyl-[acyl-carrier-protein] synthase II: BD94_0334, BD94_1335, BD94_1727.
- 3-Ketopimeloyl-[acp] methyl ester => 3-Hydroxypimeloyl-[acp] methyl ester. 3-Ketopimeloyl-[acp] methyl ester + NADPH + H+ <=> 3-Hydroxypimeloyl-[acp] methyl ester + NADP+ (R10120, EC 1.1.1.100). Catalysed by 3-oxoacyl-[acyl-carrier protein] reductase: BD94_0004, BD94_3282.
- 8-Amino-7-(carboxyamino)nonanoate => Dethiobiotin. 8-Amino-7-(carboxyamino)nonanoate + ATP <=> Dethiobiotin + ADP + Orthophosphate (R12934, EC 6.3.3.3). Catalysed by dethiobiotin synthetase: BD94_0976.
- Biotin => Biotinyl-5'-AMP. ATP + Biotin <=> Diphosphate + Biotinyl-5'-AMP (R01074, EC 6.3.4.15). Catalysed by BirA family transcriptional regulator, biotin operon repressor / biotin---[acetyl-CoA-carboxylase] ligase: BD94_0176.
- Biotinyl-5'-AMP => Holo-[carboxylase]. Biotinyl-5'-AMP + Apo-[carboxylase] <=> AMP + Holo-[carboxylase] (R05145, EC 6.3.4.15). Catalysed by BirA family transcriptional regulator, biotin operon repressor / biotin---[acetyl-CoA-carboxylase] ligase: BD94_0176.

## Modules complete in this genome
- Biotin biosynthesis, pimeloyl-ACP/CoA => biotin (M00123)
